One subsystem of Path2Models BMID000000142009, a genome-scale metabolic model of Aeropyrum pernix (strain ATCC 700893 / DSM 11879 / JCM 9820 / NBRC 100138 / K1): 26 reactions and 42 genes.
The model assigns no subsystems; reactions are grouped by the KEGG pathway of their KEGG reaction, so a group may be only a fragment of its pathway. Arrows are two-way because the pipeline did not curate directions.

1. L-serine hydro-lyase (adding homocysteine; L-cystathionine-forming), EC 4.2.1.22
   H2O + L-cystathionine dizwitterion <=> homocysteine zwitterion + L-serine  (intracellular)
   Genes: APE_1223_1 or APE_RS05355 or MetaCyc_GJD6_845_MONOMER

2. Trimethylaminoacetate:L-homosysteine S-methyltransferase, EC 2.1.1.5
   homocysteine zwitterion + betaine <=> N,N-dimethylglycine zwitterion + L-methionine zwitterion  (intracellular)
   Genes: APE_RS06845

3. O-phospho-L-serine phosphohydrolase, EC 3.1.3.2, 3.1.3.26, 3.1.3.3, 3.1.3.8
   H2O + O-phospho-L-serine <=> L-serine + phosphate  (intracellular)
   Genes: APE_RS02500 or MetaCyc_GJD6_501_MONOMER

4. 5,10-Methylenetetrahydrofolate:glycine hydroxymethyltransferase, EC 2.1.2.1
   (6R)-5,10-methylenetetrahydrofolate + H2O + glycine <=> L-serine + (6S)-5,6,7,8-tetrahydrofolate  (intracellular)
   Genes: APE_1962_1 or APE_1695_1 or MetaCyc_GJD6_1325_MONOMER

5. L-serine ammonia-lyase, EC 4.2.1.13, 4.3.1.15, 4.3.1.17, 4.3.1.19
   NH4(+) + pyruvate <=> L-serine  (intracellular)
   Genes: APE_1498_1

6. L-serine hydro-lyase [adding 1-C-(indol-3-yl)glycerol 3-phosphate; L-tryptophan and glyceraldehyde-3-phosphate-forming], EC 4.2.1.20
   H2O + D-glyceraldehyde 3-phosphate + L-tryptophan zwitterion <=> L-serine + (1S,2R)-1-C-(indol-3-yl)glycerol 3-phosphate(2-)  (intracellular)
   Genes: APE_RS07785 or APE_RS08520 or trpA or MetaCyc_GJD6_1562_MONOMER or MetaCyc_GJD6_1708_MONOMER or MetaCyc_GJD6_1709_MONOMER

7. L-serine hydro-lyase (adding hydrogen sulfide, L-cysteine-forming), EC 4.2.1.22, 4.4.1.1
   H2O + L-cysteine zwitterion <=> H(+) + L-serine + hydrogen sulfide  (intracellular)
   Genes: APE_1223_1 or APE_RS05355

8. L-Serine:glyoxylate aminotransferase, EC 2.6.1.45
   L-serine + glyoxylate <=> glycine + 3-hydroxypyruvate  (intracellular)
   Genes: APE_1962_1

9. glycine:lipoylprotein oxidoreductase (decarboxylating and acceptor-aminomethylating), EC 1.4.4.2
   CO(2) + S(8)-aminomethyldihydrolipoylprotein <=> glycine + lipoylprotein  (intracellular)
   Genes: APE_2121_1 or APE_2124_1

10. dihydrolipoylprotein:NAD+ oxidoreductase, EC 1.8.1.4
   H(+) + NADH(2-) + lipoylprotein <=> dihydrolipoylprotein + NAD(+)  (intracellular)
   Genes: APE_1669_1

11. S-aminomethyldihydrolipoylprotein:(6S)-tetrahydrofolate aminomethyltransferase (ammonia-forming), EC 2.1.2.10
   NH4(+) + dihydrolipoylprotein + (6R)-5,10-methylenetetrahydrofolate <=> (6S)-5,6,7,8-tetrahydrofolate + S(8)-aminomethyldihydrolipoylprotein  (intracellular)
   Genes: APE_1695_1 or APE_1962_1

12. L-Homoserine:NAD+ oxidoreductase, EC 1.1.1.3
   H(+) + NADH(2-) + L-aspartate 4-semialdehyde <=> L-homoserine zwitterion + NAD(+)  (intracellular)
   Genes: APE_1144_1

13. ATP:L-homoserine O-phosphotransferase, EC 2.7.1.39
   H(+) + O-phosphonato-L-homoserine(2-) + ADP <=> ATP + L-homoserine zwitterion  (intracellular)
   Genes: APE_2067_1 or MetaCyc_GJD6_1393_MONOMER

14. L-homoserine:NADP+ oxidoreductase, EC 1.1.1.3
   H(+) + L-aspartate 4-semialdehyde + NADPH <=> L-homoserine zwitterion + NADP(+)  (intracellular)
   Genes: APE_1144_1 or MetaCyc_GJD6_795_MONOMER

15. L-Aspartate-4-semialdehyde:NADP+ oxidoreductase (phosphorylating), EC 1.2.1.11
   H(+) + 4-phosphonato-L-aspartic acid(2-) + NADPH <=> L-aspartate 4-semialdehyde + NADP(+) + phosphate  (intracellular)
   Genes: asd or MetaCyc_GJD6_794_MONOMER

16. D-Glycerate:NADP+ 2-oxidoreductase, EC 1.1.1.79, 1.1.1.81, 1.1.1.92
   H(+) + 3-hydroxypyruvate + NADPH <=> D-glycerate + NADP(+)  (intracellular)
   Genes: APE_1265_1 or APE_1831_1 or APE_2507_1

17. ATP:(R)-glycerate 2-phosphotransferase, EC 2.7.1.165, 2.7.1.31
   H(+) + 2-phospho-D-glycerate + ADP <=> D-glycerate + ATP  (intracellular)
   Genes: APE_0996_1 or MetaCyc_GJD6_726_MONOMER

18. D-Glycerate:NAD+ 2-oxidoreductase, EC 1.1.1.26, 1.1.1.29, 1.1.1.79, 1.1.1.81
   H(+) + NADH(2-) + 3-hydroxypyruvate <=> D-glycerate + NAD(+)  (intracellular)
   Genes: APE_1265_1 or APE_1831_1 or APE_2507_1

19. ATP:(R)-glycerate 3-phosphotransferase, EC 2.7.1.31
   H(+) + 3-phospho-D-glycerate + ADP <=> D-glycerate + ATP  (intracellular)
   Genes: MetaCyc_GJD6_726_MONOMER

20. 3-Phospho-D-glycerate:NAD+ 2-oxidoreductase, EC 1.1.1.95
   H(+) + NADH(2-) + 3-phospho-hydroxypyruvate <=> 3-phospho-D-glycerate + NAD(+)  (intracellular)
   Genes: MetaCyc_GJD6_1235_MONOMER

21. 2-Phospho-D-glycerate 2,3-phosphomutase, EC 5.4.2.1, 5.4.2.4
   3-phospho-D-glycerate <=> 2-phospho-D-glycerate  (intracellular)
   Genes: APE_1616_1 or MetaCyc_GJD6_1100_MONOMER

22. L-cystathionine cysteine-lyase (deaminating; 2-oxobutanoate-forming), EC 4.4.1.1
   H2O + L-cystathionine dizwitterion <=> NH4(+) + 2-oxobutanoate + L-cysteine zwitterion  (intracellular)
   Genes: APE_RS04225 or MetaCyc_GJD6_846_MONOMER

23. L-threonine ammonia-lyase (2-oxobutanoate-forming), EC 4.3.1.19
   NH4(+) + 2-oxobutanoate <=> L-threonine zwitterion  (intracellular)
   Genes: APE_1498_1 or MetaCyc_GJD6_1018_MONOMER

24. O-phospho-L-homoserine phosphate-lyase (adding water;L-threonine-forming), EC 4.2.3.1, 4.2.99.2
   O-phosphonato-L-homoserine(2-) + H2O <=> L-threonine zwitterion + phosphate  (intracellular)
   Genes: APE_1488_1 or thrC or MetaCyc_GJD6_1011_MONOMER or MetaCyc_GJD6_1540_MONOMER

25. ATP:L-aspartate 4-phosphotransferase, EC 2.7.2.4
   ATP + L-aspartate(1-) <=> 4-phosphonato-L-aspartic acid(2-) + ADP  (intracellular)
   Genes: APE_1140_1 or MetaCyc_GJD6_793_MONOMER

26. 3-Phosphoserine:2-oxoglutarate aminotransferase, EC 2.6.1.52
   2-oxoglutarate + O-phospho-L-serine <=> 3-phospho-hydroxypyruvate + L-glutamate  (intracellular)

Subsystem: Glycine, serine and threonine metabolism